# Carotenoid biosynthesis - Morus notabilis
KEGG pathway mnt00906
Organism: Morus notabilis (Eukaryotes > Plants > Eudicots > Mulberry family)
Genes are placed on KEGG's reference pathway by orthology. The organism may not use every step.
Only part of this genome's gene assignments is listed here.
Class: Metabolism > Metabolism of terpenoids and polyketides

[Lycopene biosynthesis, geranylgeranyl-PP => lycopene (module M00097, complete in this genome)]
1. Geranylgeranyl diphosphate => Prephytoene diphosphate. 2 Geranylgeranyl diphosphate <=> Diphosphate + Prephytoene diphosphate (R02065, EC 2.5.1.32). Catalysed by 15-cis-phytoene synthase: 21396478, 21396480, 21399732.
2. Prephytoene diphosphate => 15-cis-Phytoene. Prephytoene diphosphate <=> Diphosphate + 15-cis-Phytoene (R04218, EC 2.5.1.32). Catalysed by 15-cis-phytoene synthase: 21396478, 21396480, 21399732.
3. 15-cis-Phytoene => 15,9'-dicis-Phytofluene. 15-cis-Phytoene + Plastoquinone <=> 15,9'-dicis-Phytofluene + Plastoquinol (R09653, EC 1.3.5.5). Catalysed by 15-cis-phytoene desaturase: 21393372.
4. 15,9'-dicis-Phytofluene => 9,15,9'-tricis-zeta-Carotene. 15,9'-dicis-Phytofluene + Plastoquinone <=> 9,15,9'-tricis-zeta-Carotene + Plastoquinol (R09654, EC 1.3.5.5). Catalysed by 15-cis-phytoene desaturase: 21393372.
5. 9,15,9'-tricis-zeta-Carotene <=> 9,9'-dicis-zeta-Carotene (R09655, EC 5.2.1.12). Catalysed by zeta-carotene isomerase: 21395241.
6. 9,9'-dicis-zeta-Carotene => 7,9,9'-tricis-Neurosporene. 9,9'-dicis-zeta-Carotene + Quinone <=> 7,9,9'-tricis-Neurosporene + Hydroquinone (R09656, EC 1.3.5.6). Catalysed by zeta-carotene desaturase: 21389609.
7. 7,9,9'-tricis-Neurosporene => 7,9,7',9'-tetracis-Lycopene. 7,9,9'-tricis-Neurosporene + Quinone <=> 7,9,7',9'-tetracis-Lycopene + Hydroquinone (R09658, EC 1.3.5.6). Catalysed by zeta-carotene desaturase: 21389609.
8. 7,9,7',9'-tetracis-Lycopene <=> Lycopene (R07512, EC 5.2.1.13). Catalysed by prolycopene isomerase: 21389872.
9. From the product of step 2: 15-cis-Phytoene => all-trans-Phytofluene. Reaction R09692.
10. all-trans-Phytofluene => all-trans-zeta-Carotene. all-trans-Phytofluene + Acceptor <=> all-trans-zeta-Carotene + Reduced acceptor (R04787, EC 1.3.5.5). Catalysed by 15-cis-phytoene desaturase: 21393372.
11. all-trans-zeta-Carotene => all-trans-Neurosporene. all-trans-zeta-Carotene + Reduced acceptor + Oxygen <=> all-trans-Neurosporene + 2 H2O + Acceptor (R04798, EC 1.3.5.6). Catalysed by zeta-carotene desaturase: 21389609.
12. all-trans-Neurosporene => Lycopene. all-trans-Neurosporene + Reduced acceptor + Oxygen <=> Lycopene + Acceptor + 2 H2O (R04800, EC 1.3.5.6). Catalysed by zeta-carotene desaturase: 21389609.

[Abscisic acid biosynthesis, plants, 9'-cis-neoxanthin/9-cis-violaxanthin => abscisic acid (module M00372, complete in this genome)]
1. 9'-cis-Neoxanthin => Xanthoxin. 9'-cis-Neoxanthin + Oxygen <=> Xanthoxin + C25-Allenic-apo-aldehyde (R06952, EC 1.13.11.51). Catalysed by 9-cis-epoxycarotenoid dioxygenase: 21400902, 21404497, 21405962, 21407351.
2. New starting compound: 9-cis-Violaxanthin => Xanthoxin. 9-cis-Violaxanthin + Oxygen <=> Xanthoxin + C25-Epoxy-apo-aldehyde (R06953, EC 1.13.11.51). Catalysed by 9-cis-epoxycarotenoid dioxygenase: 21400902, 21404497, 21405962, 21407351.
3. Xanthoxin => Abscisic aldehyde. Xanthoxin + NAD+ <=> Abscisic aldehyde + NADH + H+ (R06954, EC 1.1.1.288). Catalysed by xanthoxin dehydrogenase: 21391964.
4. Abscisic aldehyde => Abscisate. Abscisic aldehyde + H2O + Oxygen <=> Abscisate + Hydrogen peroxide (R06957, EC 1.2.3.14). Catalysed by abscisic-aldehyde oxidase: 21392691.

[Lutein biosynthesis, plants, lycopene => lutein (module M01040, complete in this genome)]
1. Lycopene <=> delta-Carotene (R06963, EC 5.5.1.18). Catalysed by lycopene epsilon-cyclase: 21409938.
2. delta-Carotene <=> alpha-Carotene (R06962, EC 5.5.1.19). Catalysed by lycopene beta-cyclase: 21389273.
3. alpha-Carotene => Zeinoxanthin. alpha-Carotene + 2 Reduced ferredoxin + H+ + Oxygen <=> Zeinoxanthin + 2 Oxidized ferredoxin + H2O (R07530, EC 1.14.15.24, 1.14.-.-). Catalysed by beta-carotene 3-hydroxylase: 21383781, 21397383, 21406978; beta-ring hydroxylase: 21398205.
4. Zeinoxanthin => Lutein. Zeinoxanthin + [Reduced NADPH---hemoprotein reductase] + Oxygen <=> Lutein + [Oxidized NADPH---hemoprotein reductase] + H2O (R07531, EC 1.14.14.158). Catalysed by carotenoid epsilon hydroxylase: 21405423.

[Xanthophyll cycle (module M01046, complete in this genome)]
1. Violaxanthin => Antheraxanthin. Violaxanthin + Ascorbate <=> Antheraxanthin + Dehydroascorbate + H2O (R07178, EC 1.23.5.1). Catalysed by violaxanthin de-epoxidase: 21389890.
2. Antheraxanthin => Zeaxanthin. Antheraxanthin + Ascorbate <=> Zeaxanthin + Dehydroascorbate + H2O (R07179, EC 1.23.5.1). Catalysed by violaxanthin de-epoxidase: 21389890.
3. Zeaxanthin => Antheraxanthin. Zeaxanthin + 2 Reduced ferredoxin + 2 H+ + Oxygen <=> Antheraxanthin + 2 Oxidized ferredoxin + H2O (R06946, EC 1.14.15.21). Catalysed by zeaxanthin epoxidase: 21394338.
4. Antheraxanthin => Violaxanthin. Antheraxanthin + 2 Reduced ferredoxin + 2 H+ + Oxygen <=> Violaxanthin + 2 Oxidized ferredoxin + H2O (R06947, EC 1.14.15.21). Catalysed by zeaxanthin epoxidase: 21394338.

[Zeaxanthin biosynthesis, lycopene => beta-carotene => zeaxanthin (module M01045, complete in this genome)]
1. Lycopene <=> gamma-Carotene (R05341, EC 5.5.1.19). Catalysed by lycopene beta-cyclase: 21389273.
2. gamma-Carotene <=> beta-Carotene (R03824, EC 5.5.1.19). Catalysed by lycopene beta-cyclase: 21389273.
3. beta-Carotene => beta-Cryptoxanthin. beta-Carotene + 2 Reduced ferredoxin + H+ + Oxygen <=> beta-Cryptoxanthin + 2 Oxidized ferredoxin + H2O (R07558, EC 1.14.15.24, 1.14.-.-). Catalysed by beta-carotene 3-hydroxylase: 21383781, 21397383, 21406978; beta-ring hydroxylase: 21398205.
4. beta-Cryptoxanthin => Zeaxanthin. beta-Cryptoxanthin + 2 Reduced ferredoxin + H+ + Oxygen <=> Zeaxanthin + 2 Oxidized ferredoxin + H2O (R07559, EC 1.14.15.24, 1.14.-.-). Catalysed by beta-carotene 3-hydroxylase: 21383781, 21397383, 21406978; beta-ring hydroxylase: 21398205.

[Further reactions]
- Canthaxanthin => Phoenicoxanthin. Canthaxanthin + 2 Reduced ferredoxin + H+ + Oxygen <=> Phoenicoxanthin + 2 Oxidized ferredoxin + H2O (R07568, EC 1.14.15.24). Catalysed by beta-carotene 3-hydroxylase: 21383781, 21397383, 21406978.
- Phoenicoxanthin => Astaxanthin. Phoenicoxanthin + 2 Reduced ferredoxin + H+ + Oxygen <=> Astaxanthin + 2 Oxidized ferredoxin + H2O (R07572, EC 1.14.15.24). Catalysed by beta-carotene 3-hydroxylase: 21383781, 21397383, 21406978.
- Prephytoene diphosphate => 15-cis-Phytoene. Prephytoene diphosphate <=> all-trans-Phytoene + Diphosphate (R07270, EC 2.5.1.32). Catalysed by 15-cis-phytoene synthase: 21396478, 21396480, 21399732.
- 15-cis-Phytoene => all-trans-Phytofluene. all-trans-Phytoene + Acceptor <=> all-trans-Phytofluene + Reduced acceptor (R04786, EC 1.3.5.5). Catalysed by 15-cis-phytoene desaturase: 21393372.
- all-trans-Neurosporene <=> beta-Zeacarotene (R04801, EC 5.5.1.19). Catalysed by lycopene beta-cyclase: 21389273.
- beta-Zeacarotene <=> 7,8-Dihydro-beta-carotene (R07856, EC 5.5.1.19). Catalysed by lycopene beta-cyclase: 21389273.
- Abscisate => 8'-Hydroxyabscisate. Abscisate + [Reduced NADPH---hemoprotein reductase] + Oxygen <=> 8'-Hydroxyabscisate + [Oxidized NADPH---hemoprotein reductase] + H2O (R07202, EC 1.14.14.137). Catalysed by (+)-abscisic acid 8'-hydroxylase: 112095132, 21389777, 21392134, 21407981, 21410144.
- Abscisate => Abscisic acid glucose ester. Abscisate + UDP-glucose <=> Abscisic acid glucose ester + UDP (R07575, EC 2.4.1.263). Catalysed by abscisate beta-glucosyltransferase: 21410108.
- delta-Carotene <=> epsilon-Carotene (R07840, EC 5.5.1.18). Catalysed by lycopene epsilon-cyclase: 21409938.
- alpha-Carotene => alpha-Cryptoxanthin. alpha-Carotene + [Reduced NADPH---hemoprotein reductase] + Oxygen <=> alpha-Cryptoxanthin + [Oxidized NADPH---hemoprotein reductase] + H2O (R07850, EC 1.14.14.158). Catalysed by carotenoid epsilon hydroxylase: 21405423.
- alpha-Cryptoxanthin => Lutein. alpha-Cryptoxanthin + 2 Reduced ferredoxin + H+ + Oxygen <=> Lutein + 2 Oxidized ferredoxin + H2O (R07851, EC 1.14.15.24). Catalysed by beta-carotene 3-hydroxylase: 21383781, 21397383, 21406978.
- beta-Carotene <=> 9-cis-beta-Carotene (R10282, EC 5.2.1.14). Catalysed by beta-carotene isomerase: 21395752.
- 9-cis-beta-Carotene => 9-cis-10'-Apo-beta-carotenal. 9-cis-beta-Carotene + Oxygen <=> 9-cis-10'-Apo-beta-carotenal + beta-Ionone (R10557, EC 1.13.11.68). Catalysed by 9-cis-beta-carotene 9',10'-cleaving dioxygenase: 21404643.
- 9-cis-10'-Apo-beta-carotenal => Carlactone. 9-cis-10'-Apo-beta-carotenal + 2 Oxygen <=> Carlactone + (2E,4E,6E)-7-Hydroxy-4-methylhepta-2,4,6-trienal (R10558, EC 1.13.11.69). Catalysed by carlactone synthase / all-trans-10'-apo-beta-carotenal 13,14-cleaving dioxygenase: 21393994.
- Carlactone <=> (11R)-Carlactonoic acid (R13560). Catalysed by carlactone C-19 oxidase: 21402425.
- (11R)-Carlactonoic acid => (11R)-Methyl carlactonoate. (11R)-Carlactonoic acid + S-Adenosyl-L-methionine <=> (11R)-Methyl carlactonoate + S-Adenosyl-L-homocysteine (R13561, EC 2.1.1.-). Catalysed by carlactonoate methyltransferase: 21409388.
- Echinenone => 3'-Hydroxyechinenone. Echinenone + 2 Reduced ferredoxin + H+ + Oxygen <=> 3'-Hydroxyechinenone + 2 Oxidized ferredoxin + H2O (R07561, EC 1.14.15.24). Catalysed by beta-carotene 3-hydroxylase: 21383781, 21397383, 21406978.
- 3'-Hydroxyechinenone => Adonixanthin. 3'-Hydroxyechinenone + 2 Reduced ferredoxin + H+ + Oxygen <=> Adonixanthin + 2 Oxidized ferredoxin + H2O (R07569, EC 1.14.15.24). Catalysed by beta-carotene 3-hydroxylase: 21383781, 21397383, 21406978.
- Echinenone => 3-Hydroxyechinenone. Echinenone + 2 Reduced ferredoxin + H+ + Oxygen <=> 3-Hydroxyechinenone + 2 Oxidized ferredoxin + H2O (R07562, EC 1.14.15.24). Catalysed by beta-carotene 3-hydroxylase: 21383781, 21397383, 21406978.
- 3-Hydroxyechinenone => Adonixanthin. 3-Hydroxyechinenone + 2 Reduced ferredoxin + H+ + Oxygen <=> Adonixanthin + 2 Oxidized ferredoxin + H2O (R07570, EC 1.14.15.24). Catalysed by beta-carotene 3-hydroxylase: 21383781, 21397383, 21406978.
- Violaxanthin <=> Capsorubin (R07320, EC 5.3.99.8). Catalysed by capsanthin/capsorubin synthase: 21399354.
- Antheraxanthin <=> Capsanthin (R07321, EC 5.3.99.8). Catalysed by capsanthin/capsorubin synthase: 21399354.

[Modules complete in this genome]
- Abscisic acid biosynthesis, plants, 9'-cis-neoxanthin/9-cis-violaxanthin => abscisic acid (M00372)
- Lycopene biosynthesis, geranylgeranyl-PP => lycopene (M00097)
- Lutein biosynthesis, plants, lycopene => lutein (M01040)
- Xanthophyll cycle (M01046)
- Zeaxanthin biosynthesis, lycopene => beta-carotene => zeaxanthin (M01045)
